Folate biosynthesis in Polycyclovorans algicola TG408
Subsystem of EMBL GEMs Polycyclovorans algicola TG408, a genome-scale metabolic model of Polycyclovorans algicola TG408. It holds 3 reactions and 2 genes.
The model file names no subsystems; reactions are grouped by the subsystem or pathway that their identifiers have in BiGG, VMH, KEGG or MetaCyc, so a group may be only a fragment of its pathway.

1. Dihydroneopterin aldolase
   Dihydroneopterin → Glycolaldehyde + 2 Amino 4 hydroxy 6 hydroxymethyl 7 8 dihydropteridine  (cytosol)

2. Dihydropteroate synthase
   4-Aminobenzoate + 2 Amino 4 hydroxy 6 hydroxymethyl 7 8 dihydropteridine → Dihydropteroate + H2O  (cytosol)
   Genes: WP_052379042.1

3. PABB, EC 2.6.1.85
   Chorismate + Ammonium → 4-amino-4-deoxychorismate + H2O  (cytosol)
   Genes: WP_052378679.1

Genes: WP_052379042.1, WP_052378679.1